Organism: Escherichia coli (strain K12)
Category: Metabolite Pathway / Metabolic
Propagated by homology from SMP0002069

Summary:
The degradation of propanoyl-CoA starts with propanoyl-CoA undergoing a decarboxylase reaction by reacting with hydrogen carbonate and ATP resulting in the release of a phosphate, an ADP, a hydrogen ion and an S-methylmalonyl-CoA. This compound in turn reacts through an epimerase reaction resulting in the release of a R-methylmalonyl-CoA. This compound in turn can undergo a reversible reaction through a methylmalonyl-CoA mutase resulting in the release of a succinyl-CoA. This compound can be converted back to R-methylmalonyl-CoA through a methylmalonyl-CoA mutase. Methylmalonyl-CoA can then be converted into propanoyl-CoA through a methylmalonyl CoA decarboxylase . This compound in turn reacts with a succinate through a propionyl-CoA succinate CoA transferase resulting in the release of a propanoate and a succinyl-CoA.

Reactions among these elements:
1. R-Methylmalonyl-CoA + Hydrogen Ion => Propionyl-CoA + Carbon dioxide; catalyst: methylmalonyl-CoA decarboxylase (scpB)

Proteins:
Methylmalonyl-CoA decarboxylase (scpB, P52045); Transcriptional regulator

Genes in the diagram:
phoU, lgoR

Compounds and other labels in the diagram:
Adenosine diphosphate; Adenosine triphosphate; Adenosylcobalamin; Carbon dioxide; Hydrogen carbonate; Hydrogen Ion; Phosphate; Propionic acid; Propionyl-CoA; Protein; R-Methylmalonyl-CoA; S-Methylmalonyl-CoA; Succinic acid; Succinyl-CoA; transcriptional regulator

References:
PMID 9278503, PMID 16738553, PMID 10769117

Pathway: Propanoyl-CoA Degradation (SMP0474694, PW495616)